Organism: Arabidopsis thaliana
Source: PlantRegMap
Method: promoter motif matches that lie in conserved elements or pass the FunTFBS conservation filter

Targets with a functional binding site (FunTFBS) (13):
GEK1 AT1G19835 AT1G77020 AT1G20360 AT5G53220 LHCA3 AT1G05930 VAP27-1 AT1G09932 CSLC12 AT1G05925 AT2G47960 AT1G69250

Targets with a motif in a conserved element (38):
AT1G48360, GRF4, AT2G07757, VIP3, CFIM-25, AT3G07030, ZIM, AT1G23465, UVI4-LIKE, AT1G68810, AT1G05840, PARP1, AT1G53040, GATA29, AT2G25270, AT5G51840, AT4G15980, AT1G22960, OPT1, AT4G08210, AT1G04680, ERS1, AT5G52790, AT1G33360, AT4G26480,
ATMG00230, AT4G29240, AT5G15880, HVA22K, AT5G14230, MUB6, AT5G11600, MOS14, AT1G31150, AT1G75800, AT5G02090, RLP52, AT5G66950

Regulon: AT5G47660 targets
Family: Trihelix
Product: Homeodomain-like superfamily protein
